Pathway: Quorum sensing - Chryseobacterium manosquense
KEGG pathway cmaq02024
Organism: Chryseobacterium manosquense (Prokaryotes > Bacteria > Bacteroidota > Chryseobacterium)
Projected from a reference pathway through KEGG orthologs, so not all of it need apply to this organism.
Only part of this genome's gene assignments is listed here.
Class: Cellular Processes > Cellular community - prokaryotes

## Genes
ribA (H0S70_12405): GTP cyclohydrolase II [K01497; EC 3.5.4.25]
secA (H0S70_10400): preprotein translocase subunit SecA [K03070; EC 7.4.2.8]
secE (H0S70_12985): preprotein translocase subunit SecE [K03073]
secG (H0S70_05420): preprotein translocase subunit SecG [K03075]
secY (H0S70_08880): preprotein translocase subunit SecY [K03076]
ffh (H0S70_02280): signal recognition particle protein [K03106; EC 3.6.5.4]
ftsY (H0S70_08360): signal recognition particle-docking protein FtsY [K03110]
yajC (H0S70_12365): preprotein translocase subunit YajC [K03210]
yidC (H0S70_12545): membrane protein insertase YidC [K03217]
ribD (H0S70_05915): diaminohydroxyphosphoribosylaminopyrimidine deaminase / 5-amino-6-(5-phosphoribosylamino)uracil reductase [K11752; EC 3.5.4.26, 1.1.1.193]
secD (H0S70_06205): protein translocase subunit SecD [K12257]
